Organism: Xanthomonas populi. Proteins placed by automatic annotation (unreviewed entries).

Sub-pathway: 5-aminolevulinate from L-glutamyl-tRNA(Glu)
Step 1 of 2: glutamyl-tRNA reductase (EC 1.2.1.70). Genes: hemA (XpopCFBP1817_16350, A0A2S7EKU4)
  (S)-4-amino-5-oxopentanoate + tRNA(Glu) + NADP(+) = L-glutamyl-tRNA(Glu) + NADPH + H(+) [RHEA:12344]
Step 2 of 2: glutamate-1-semialdehyde 2,1-aminomutase (EC 5.4.3.8). Genes: hemL (XpopCFBP1817_13890, A0A2S7EM91)
  (S)-4-amino-5-oxopentanoate = 5-aminolevulinate [RHEA:14265]

Sub-pathway: coproporphyrinogen-III from 5-aminolevulinate
Step 1 of 4: porphobilinogen synthase (EC 4.2.1.24). Genes: XpopCFBP1817_13700 (A0A2S7EMA9)
  2 5-aminolevulinate = porphobilinogen + 2 H2O + H(+) [RHEA:24064]
Step 2 of 4: hydroxymethylbilane synthase (EC 2.5.1.61). Genes: hemC (XpopCFBP1817_04960, A0A2S7EXE4)
  4 porphobilinogen + H2O = hydroxymethylbilane + 4 NH4(+) [RHEA:13185]
Step 3 of 4: uroporphyrinogen-III synthase (EC 4.2.1.75). Genes: XpopCFBP1817_09010 (A0A2S7EQ62)
  hydroxymethylbilane = uroporphyrinogen III + H2O [RHEA:18965]
Step 4 of 4: uroporphyrinogen decarboxylase (EC 4.1.1.37). Genes: hemE (XpopCFBP1817_09850, A0A2S7EPJ4)
  uroporphyrinogen III + 4 H(+) = coproporphyrinogen III + 4 CO2 [RHEA:19865]

Sub-pathway: protoporphyrinogen-IX from coproporphyrinogen-III (O2 route)
Step 1 of 1: coproporphyrinogen oxidase (EC 1.3.3.3). Genes: hemF (XpopCFBP1817_01195, A0A2S7F4J5)
  coproporphyrinogen III + O2 + 2 H(+) = protoporphyrinogen IX + 2 CO2 + 2 H2O [RHEA:18257]

Sub-pathway: protoporphyrin-IX from protoporphyrinogen-IX
Step 1 of 1. Genes: XpopCFBP1817_02510 (A0A2S7F2C9)
  protoporphyrinogen IX + 3 A = protoporphyrin IX + 3 AH2 [RHEA:62000]

Pathway: protoporphyrin-IX biosynthesis (porphyrin-containing compound metabolism) in Xanthomonas populi.
